One subsystem of EMBL GEMs Gordonia hydrophobica NBRC 16057, a genome-scale metabolic model of Gordonia hydrophobica NBRC 16057: 3 reactions and 4 genes.
The model file names no subsystems; reactions are grouped by the subsystem or pathway that their identifiers have in BiGG, VMH, KEGG or MetaCyc, so a group may be only a fragment of its pathway.

- 2 Undecaprenyl-diphospho-N-acetylmuramoyl-(N-acetylglucosamine)-L-ala-D-glu-meso-2,6-diaminopimeloyl-D-ala-D-ala [cytosol] => 2 H+ [cytosol] + 2 Undecaprenyl diphosphate [cytosol] + Two linked disacharide pentapeptide murein units (uncrosslinked, middle of chain) [periplasm]. Murein polymerizing transglycosylase, encoded by WP_066169771.1 or WP_066170090.1 or WP_066171740.1.
- Two linked disacharide pentapeptide murein units (uncrosslinked, middle of chain) => D-Alanine + Two disacharide linked murein units, pentapeptide crosslinked tetrapeptide (A2pm->D-ala) (middle of chain) in the periplasm. Murein crosslinking transpeptidase 1A:(A2pm->D-ala) (periplasm), encoded by WP_066169771.1 or WP_066171740.1.
- H2O + Two disacharide linked murein units, pentapeptide crosslinked tetrapeptide (A2pm->D-ala) (middle of chain) => D-Alanine + Two disacharide linked murein units, tetrapeptide corsslinked tetrapeptide (A2pm->D-ala) (middle of chain) in the periplasm. Murein D,D-carboxypeptidase (murein5px4p) (periplasm) (EC 3.4.16.4), encoded by WP_084247358.1.

Genes: WP_066169771.1, WP_066171740.1, WP_084247358.1, WP_066170090.1

Subsystem: Murein Biosynthesis